Styrene degradation - Massilia antarctica
KEGG pathway manc00643
Organism: Massilia antarctica (Prokaryotes > Bacteria > Betaproteobacteria > Massilia)
Projected from a reference pathway through KEGG orthologs, so not all of it need apply to this organism.
Class: Metabolism > Xenobiotics biodegradation and metabolism

Reactions
4-Maleylacetoacetate <=> 4-Fumarylacetoacetate (R03181, EC 5.2.1.2). Catalysed by maleylacetoacetate isomerase: maiA (IV454_31015).
4-Fumarylacetoacetate => Fumarate + Acetoacetate. Acetoacetate + Fumarate <=> 4-Fumarylacetoacetate + H2O (R01364, EC 3.7.1.2). Catalysed by fumarylacetoacetate (FAA) hydrolase: IV454_00980, IV454_31020.
Acrylamide => Acrylic acid. Acrylic acid + Ammonia <=> Acrylamide + H2O (R05551, EC 3.5.1.4). Catalysed by amidase: IV454_25140.
2-Phenylacetamide => Phenylacetic acid. 2-Phenylacetamide + H2O <=> Phenylacetic acid + Ammonia (R02540, EC 3.5.1.4). Catalysed by amidase: IV454_25140.
